HORMAD2: predicted functional interactions
Reactome functional interaction network. Organism: Homo sapiens.

- HORMAD2 has a predicted functional interaction (classifier score) with HORMAD1 (0.89), SYCE1 (0.88), SYCE2 (0.88), SYCP2 (0.90).